A KEGG organism pathway
Organism: Limibacterium fermenti (Prokaryotes > Bacteria > Bacteroidota > Limibacterium)
Genes are placed on KEGG's reference pathway by orthology. The organism may not use every step.
Only part of this genome's gene assignments is listed here.

## Genes
  htpG (ABNK31_10580): molecular chaperone HtpG [K04079]

Name of this pathway: Protein processing in endoplasmic reticulum - Limibacterium fermenti
KEGG pathway lfg04141
Class: Genetic Information Processing > Folding, sorting and degradation
